Organism: Beta vulgaris subsp. vulgaris
Source: MapMan bin assignment (MapMan store resource 534)

Genes assigned to this bin (2):
- bv5_113320_nhzj
- bv7_165500_sxty

MapMan bin: Lipid metabolism > sphingolipid metabolism > complex sphingolipid biosynthesis > glycosylinositol phosphorylceramide (GIPC) biosynthesis > inositol phosphorylceramide synthase (IPCS)
Identifier: 5.4.3.3.1
Parent bin: Lipid metabolism > sphingolipid metabolism > complex sphingolipid biosynthesis > glycosylinositol phosphorylceramide (GIPC) biosynthesis
